Organism: Physcomitrium patens
Source: MapMan bin assignment (PLAZA 5.0)

Genes assigned to this bin (1):
- LOC112291574 (putative starch synthase 4, chloroplastic/amyloplastic)

MapMan bin: Carbohydrate metabolism > starch metabolism > biosynthesis > starch synthase activities > starch synthase (SS5)
Identifier: 3.2.2.4.5
Parent bin: Carbohydrate metabolism > starch metabolism > biosynthesis > starch synthase activities
